Organism: Phyllostachys edulis
Source: MosobambooCyc enzyme list, placed on PMN pathways by enzyme name (computationally predicted pathway/genome database)

Reactions in order:
1. S-adenosyl-L-methionine + chloride => S-adenosyl-L-homocysteine + methyl chloride (EC 2.1.1.165)
   no enzyme is linked to this step in the database
2. S-adenosyl-L-methionine + iodide => S-adenosyl-L-homocysteine + methyl iodide (EC 2.1.1.165)
   enzyme: halide ion methyltransferase, encoded by PH02Gene31164, PH02Gene31105, PH02Gene23483
3. S-adenosyl-L-methionine + bromide => S-adenosyl-L-homocysteine + methyl bromide (EC 2.1.1.165)
   no enzyme is linked to this step in the database
   follows step 1

Genes (3): PH02Gene31164, PH02Gene31105, PH02Gene23483

The pathway described above is: methylhalides biosynthesis (plants)

Identifier: PWY-6730
Synonyms: biogenesis of methylhalides (plants)
Pathway class: Other Biosynthesis
Evidence in the reference record: computational

Summary (from the reference record of this pathway):
In recent years the destruction of the ozone layer due to the action of halogen radicals and its negative effects on earth has occupied scientific and popular imagination. Methyl halides from biogenic emissions are the main transporters of halogen radicals from the atmosphere to stratosphere. Of the halides, methyl chloride is the most abundant and is released from specific fungi and plants and by the burning of biomass. methyl bromide, which was extensively used as a soil fumigant and is known to strongly deplete stratospheric ozone, has been prohibited in recent times, but is produced by some marine organisms. methyl iodide has lesser half life that methyl chloride and methyl bromide but is known to affect the formation of marine aerosol formation and cloud condensation nuclei [PMID 10508052]. The anthropogenic, marine and terrestrial biogenic sources of halides are known [PMID 11791711, 10508052], but the mechanisms of biosynthesis are poorly understood. The enzymes involved are halide ion methyltransferase (HMT) and halide/thiol methyltransferase (HTMT). Several flowering plant families are involved in the formation of methyl halides [PMID 2371563, 7721844].
